Organism: Vanilla planifolia
Source: MapMan bin assignment (PLAZA 5.0)

Genes assigned to this bin (3):
- HPP92_009111
- HPP92_019818
- HPP92_012757

MapMan bin: Protein modification > phosphorylation > CMGC protein kinase superfamily > protein kinase (CLK/LAMMER)
Identifier: 18.4.3.2
Parent bin: Protein modification > phosphorylation > CMGC protein kinase superfamily
